A KEGG organism pathway
Organism: Lynx rufus (bobcat) (Eukaryotes > Animals > Mammals > Carnivora)
The steps and any description are KEGG's general ones. This genome's genes are matched to them by orthology.

Reactions
- beta-Carotene => Retinal. beta-Carotene + Oxygen <=> 2 Retinal (R00032, EC 1.13.11.63). Catalysed by beta-carotene 15,15'-dioxygenase: BCO1 (124511918).
- Retinoate => all-trans-Retinoyl-beta-glucuronide. Retinoate + UDP-glucuronate <=> all-trans-Retinoyl-beta-glucuronide + UDP (R02902, EC 2.4.1.17). Catalysed by glucuronosyltransferase: 124515745, 124520520, 124520582.
- Retinoate => all-trans-18-Hydroxyretinoic acid. Retinoate + [Reduced NADPH---hemoprotein reductase] + Oxygen <=> all-trans-18-Hydroxyretinoic acid + [Oxidized NADPH---hemoprotein reductase] + H2O (R08390, EC 1.14.14.1, 1.14.14.-). Catalysed by cytochrome P450 family 1 subfamily A1: 124508019; cytochrome P450 family 2 subfamily B: 124511102, 124511733; cytochrome P450 family 2 subfamily C: 124506212, 124507012; cytochrome P450 family 3 subfamily A: 124519213, 124519264, 124519355; long-chain fatty acid omega-monooxygenase: 124515379, 124515967, 124515969; cytochrome P450 family 26 subfamily A: 124506693; cytochrome P450 family 26 subfamily B: 124504412; cytochrome P450 family 26 subfamily C: 124507003.
- Retinoate => all-trans-5,6-Epoxyretinoic acid. Retinoate + NADPH + H+ + Oxygen <=> all-trans-5,6-Epoxyretinoic acid + NADP+ + H2O (R08391, EC 1.14.14.1). Catalysed by cytochrome P450 family 2 subfamily B: 124511102, 124511733; cytochrome P450 family 2 subfamily S1: 124511151; cytochrome P450 family 3 subfamily A: 124519213, 124519264, 124519355.
- Retinoate => all-trans-4-Hydroxyretinoic acid. Retinoate + [Reduced NADPH---hemoprotein reductase] + Oxygen <=> all-trans-4-Hydroxyretinoic acid + [Oxidized NADPH---hemoprotein reductase] + H2O (R08392, EC 1.14.14.1, 1.14.14.-). Catalysed by cytochrome P450 family 1 subfamily A1: 124508019; cytochrome P450 family 1 subfamily A2: 124508017; cytochrome P450 family 2 subfamily B: 124511102, 124511733; cytochrome P450 family 2 subfamily C: 124506212, 124507012; cytochrome P450 family 2 subfamily S1: 124511151; cytochrome P450 family 2 subfamily W1: 124519344; cytochrome P450 family 3 subfamily A: 124519213, 124519264, 124519355; cytochrome P450 family 26 subfamily A: 124506693; cytochrome P450 family 26 subfamily B: 124504412; cytochrome P450 family 26 subfamily C: 124507003.
- Retinal => Retinoate. Retinal + Oxygen + H2O <=> Retinoate + Hydrogen peroxide (R02125, EC 1.2.3.1). Catalysed by aldehyde oxidase: 124514163.
- 11-cis-Retinal <=> 11-cis-Retinol. 11-cis-Retinol + NAD+ <=> 11-cis-Retinal + NADH + H+ (R03048, EC 1.1.1.315, 1.1.1.-). Catalysed by 11-cis-retinol dehydrogenase / 3alpha-hydroxysteroid dehydrogenase: RDH5 (124501702); retinol dehydrogenase 10: RDH10 (124507718).
- 11-cis-Retinol => 11-cis-Retinyl palmitate. Palmitoyl-CoA + 11-cis-Retinol <=> CoA + 11-cis-Retinyl palmitate (R08381, EC 2.3.1.76). Catalysed by diacylglycerol O-acyltransferase 1: DGAT1 (124507892).
- 11-cis-Retinol => 11-cis-Retinyl palmitate. Palmitoylphosphatidylcholine + 11-cis-Retinol <=> 11-cis-Retinyl palmitate + 2-Acyl-sn-glycero-3-phosphocholine (R08389, EC 2.3.1.135). Catalysed by phosphatidylcholine-retinol O-acyltransferase: LRAT (124520620).
- 11-cis-Retinal <=> 11-cis-Retinol. 11-cis-Retinol + NADP+ <=> 11-cis-Retinal + NADPH + H+ (R08380, EC 1.1.1.-). Catalysed by retinol dehydrogenase 10: RDH10; retinol dehydrogenase 11: RDH11 (124512094).
- 9-cis-Retinol <=> 9-cis-Retinal. 9-cis-Retinol + NAD+ <=> 9-cis-Retinal + NADH + H+ (R08382, EC 1.1.1.315). Catalysed by 11-cis-retinol dehydrogenase / 3alpha-hydroxysteroid dehydrogenase: RDH5.
- 9-cis-Retinal => 9-cis-Retinoic acid. 9-cis-Retinal + Oxygen + H2O <=> 9-cis-Retinoic acid + Hydrogen peroxide (R08384, EC 1.2.3.1). Catalysed by aldehyde oxidase: 124514163.
- 9-cis-Retinol <=> 9-cis-Retinal. 9-cis-Retinol + NADP+ <=> 9-cis-Retinal + NADPH + H+ (R08383, EC 1.1.1.-). Catalysed by dehydrogenase/reductase SDR family member 4: 124508833; retinol dehydrogenase 11: RDH11; retinol dehydrogenase 12: RDH12 (124512092).
- Retinol <=> Retinal. Retinol + NAD+ <=> Retinal + NADH + H+ (R02124, EC 1.1.1.1, 1.1.1.105). Catalysed by S-(hydroxymethyl)glutathione dehydrogenase / alcohol dehydrogenase: 124520876; retinol dehydrogenase / 3alpha-hydroxysteroid dehydrogenase: DHRS9 (124515808); retinol dehydrogenase 16: RDH16 (124501758); 17beta-estradiol 17-dehydrogenase / all-trans-retinol dehydrogenase (NAD+) / 3alpha(17beta)-hydroxysteroid dehydrogenase (NAD+): HSD17B6 (124502205); alcohol dehydrogenase 1/7: 124520933; alcohol dehydrogenase 4: 124520752; all-trans-retinol dehydrogenase (NAD+): SDR16C5 (124507658); dehydrogenase/reductase SDR family member 7C: DHRS7C (124519459).
- Retinol => Retinyl ester. Acyl-CoA + Retinol <=> CoA + Retinyl ester (R02366, EC 2.3.1.76). Catalysed by diacylglycerol O-acyltransferase 1: DGAT1; diacylglycerol O-acyltransferase 2-like protein 4: AWAT2 (124521536).
- Retinyl ester => Retinol. Retinyl palmitate + H2O <=> Retinol + Hexadecanoic acid (R02368, EC 3.1.1.-). Catalysed by patatin-like phospholipase domain-containing protein 4: PNPLA4 (124509336).
- Retinol <=> Retinyl palmitate. Palmitoyl-CoA + Retinol <=> CoA + Retinyl palmitate (R02367, EC 2.3.1.76). Catalysed by diacylglycerol O-acyltransferase 1: DGAT1; diacylglycerol O-acyltransferase 2-like protein 4: AWAT2.
- Retinol => all-trans-13,14-Dihydroretinol. all-trans-13,14-Dihydroretinol + Acceptor <=> Retinol + Reduced acceptor (R07163, EC 1.3.99.23). Catalysed by all-trans-retinol 13,14-reductase: RETSAT (124502938).
- Retinol <=> Retinal. Retinol + NADP+ <=> Retinal + NADPH + H+ (R08379, EC 1.1.1.300, 1.1.1.-). Catalysed by dehydrogenase/reductase SDR family member 4: 124508833; retinol dehydrogenase 8: RDH8 (124523567); retinol dehydrogenase 10: RDH10; retinol dehydrogenase 11: RDH11; retinol dehydrogenase 12: RDH12; retinol dehydrogenase 13: RDH13 (124527726).
- Retinol => Retinyl ester. Phosphatidylcholine + Retinol <=> 2-Acyl-sn-glycero-3-phosphocholine + Retinyl ester (R08387, EC 2.3.1.135). Catalysed by phosphatidylcholine-retinol O-acyltransferase: LRAT.
- Retinyl ester => 11-cis-Retinol. Retinyl ester + H2O <=> 11-cis-Retinol + Fatty acid (R08388, EC 3.1.1.64). Catalysed by retinoid isomerohydrolase / lutein isomerase: RPE65 (124516196).
- Retinol => all-trans-3,4-Didehydroretinol. Retinol + 2 Reduced adrenal ferredoxin + 2 H+ + Oxygen <=> all-trans-3,4-Didehydroretinol + 2 Oxidized adrenal ferredoxin + 2 H2O (R11952, EC 1.14.19.53). Catalysed by all-trans-retinol 3,4-desaturase: 124515749.

The pathway described above: Retinol metabolism - Lynx rufus (bobcat)
KEGG pathway lruf00830
Class: Metabolism > Metabolism of cofactors and vitamins
